Pathway: Biosynthesis of unsaturated fatty acids - Trabulsiella odontotermitis
KEGG pathway toe01040
Organism: Trabulsiella odontotermitis (Prokaryotes > Bacteria > Enterobacteria > Trabulsiella)
Projected from a reference pathway through KEGG orthologs, so not all of it need apply to this organism.
Class: Metabolism > Lipid metabolism

[Reactions]
  Palmitoyl-CoA => Hexadecanoic acid. Palmitoyl-CoA + H2O <=> CoA + Hexadecanoic acid (R01274, EC 3.1.2.2, 3.1.2.20, 3.1.2.-). Catalysed by acyl-CoA thioesterase I: tesA (QMG90_16045); acyl-CoA thioesterase II: tesB (QMG90_16330); acyl-CoA thioesterase: yciA (QMG90_10315).
